Organism: Taibaiella lutea. Proteins placed by automatic annotation (unreviewed entries).

Sub-pathway: isopentenyl diphosphate from 1-deoxy-D-xylulose 5-phosphate
Step 1 of 6: 1-deoxy-D-xylulose-5-phosphate reductoisomerase (EC 1.1.1.267). Genes: dxr (F0919_09975, A0A5M6CI85)
  2-C-methyl-D-erythritol 4-phosphate + NADP(+) = 1-deoxy-D-xylulose 5-phosphate + NADPH + H(+) [RHEA:13717]
Step 3 of 6: 4-(cytidine 5'-diphospho)-2-C-methyl-D-erythritol kinase (EC 2.7.1.148). Genes: ispE (F0919_07175, A0A5M6CST8)
  4-CDP-2-C-methyl-D-erythritol + ATP = 4-CDP-2-C-methyl-D-erythritol 2-phosphate + ADP + H(+) [RHEA:18437]
Step 4 of 6: 2-C-methyl-D-erythritol 2,4-cyclodiphosphate synthase (EC 4.6.1.12). Genes: ispF (F0919_05720, A0A5M6CRZ4)
  4-CDP-2-C-methyl-D-erythritol 2-phosphate = 2-C-methyl-D-erythritol 2,4-cyclic diphosphate + CMP [RHEA:23864]
Step 5 of 6: (E)-4-hydroxy-3-methylbut-2-enyl-diphosphate synthase (flavodoxin) (EC 1.17.7.3); (E)-4-hydroxy-3-methylbut-2-enyl-diphosphate synthase (ferredoxin) (EC 1.17.7.1). Genes: ispG (F0919_07050, A0A5M6CR36)
  (2E)-4-hydroxy-3-methylbut-2-enyl diphosphate + oxidized [flavodoxin] + H2O + 2 H(+) = 2-C-methyl-D-erythritol 2,4-cyclic diphosphate + reduced [flavodoxin] [RHEA:43604]
  (2E)-4-hydroxy-3-methylbut-2-enyl diphosphate + 2 oxidized [2Fe-2S]-[ferredoxin] + H2O = 2-C-methyl-D-erythritol 2,4-cyclic diphosphate + 2 reduced [2Fe-2S]-[ferredoxin] + H(+) [RHEA:26119]

Pathway: isopentenyl diphosphate biosynthesis via DXP pathway (isoprenoid biosynthesis) in Taibaiella lutea.
